# Two-component system - Stenotrophomonas pavanii
KEGG pathway spaq02020
Organism: Stenotrophomonas pavanii (Prokaryotes > Bacteria > other Gammaproteobacteria > Stenotrophomonas)
Derived from the reference map by orthology, which does not show that the pathway is active here.
Only part of this genome's gene assignments is listed here.
Class: Environmental Information Processing > Signal transduction

Interactions and regulation (reference wiring, genes placed by orthology):
Orthophosphate is linked to phoR (relation type not given).
phoR activates phoB by phosphorylation.
phoB induces expression of STNY_R30650 [ALP].
Magnesium cation is linked to STNY_R02750 [phoQ] (relation type not given).
STNY_R02750 [phoQ] activates STNY_R02740 [phoP] by phosphorylation.
STNY_R02740 [phoP] induces expression of STNY_R00540 [phoN].
Polymyxin B is linked to STNY_R02750 [phoQ] (relation type not given).
creC activates creB by phosphorylation.
D-Glucose is linked to STNY_R07980 [rcsC] (relation type not given).
Copper is linked to STNY_R23340 [cusS] (relation type not given).
STNY_R23340 [cusS] activates STNY_R23350 [cusR] by phosphorylation.
STNY_R23350 [cusR] induces expression of STNY_R21150 [cusB] and STNY_R21160 [cusA].
Potassium cation activates STNY_R03470 [kdpD].
STNY_R01170 [glnB] activates STNY_R01340 [glnL].
STNY_R01340 [glnL] activates ntrC by phosphorylation.
ntrC induces expression of glnA/STNY_R14590 [glnA].
Nitrogen is linked to STNY_R01340 [glnL] (relation type not given).
STNY_R19440 [mcp]/STNY_R19500 [mcp] activates STNY_R19410 [cheB] by phosphorylation.
STNY_R19410 [cheB] inhibits STNY_R19440 [mcp]/STNY_R19500 [mcp] by demethylation.
Colistin (INN)/Polymyxin B (INN) is linked to STNY_R33610 [parS] (relation type not given).
STNY_R33610 [parS] activates STNY_R33600 [parR] by phosphorylation.
flgM inhibits STNY_R19610 [fliA].

Genes:
petA (STNY_R14830): ubiquinol-cytochrome c reductase iron-sulfur subunit [K00411; EC 7.1.1.8]
STNY_R14840: ubiquinol-cytochrome c reductase cytochrome b subunit [K00412]
STNY_R14850: ubiquinol-cytochrome c reductase cytochrome c1 subunit [K00413]
cydX (STNY_R29000): cytochrome bd-I oxidase subunit CydX [K00424; EC 7.1.1.7]
STNY_R28980: cytochrome bd ubiquinol oxidase subunit I [K00425; EC 7.1.1.7]
STNY_R41140: cytochrome bd ubiquinol oxidase subunit I [K00425; EC 7.1.1.7]
cydB (STNY_R28990): cytochrome d ubiquinol oxidase subunit II [K00426; EC 7.1.1.7]
cydB (STNY_R41130): cytochrome d ubiquinol oxidase subunit II [K00426; EC 7.1.1.7]
STNY_R01390: acetyl-CoA C-acetyltransferase [K00626; EC 2.3.1.9]
STNY_R31280: thiolase family protein [K00626; EC 2.3.1.9]
STNY_R30650: alkaline phosphatase [K01077; EC 3.1.3.1]
kdpA (STNY_R03500): potassium-transporting ATPase potassium-binding subunit [K01546]
kdpB (STNY_R03490): potassium-transporting ATPase ATP-binding subunit [K01547; EC 7.2.2.6]
kdpC (STNY_R03480): potassium-transporting ATPase KdpC subunit [K01548]
wecB (STNY_R06310): UDP-N-acetylglucosamine 2-epimerase (non-hydrolysing) [K01791; EC 5.1.3.14]
glnA (STNY_R01160): type I glutamate--ammonia ligase [K01915; EC 6.3.1.2]
STNY_R14590: glutamine synthetase [K01915; EC 6.3.1.2]
pstS (STNY_R14320): phosphate ABC transporter substrate-binding protein PstS [K02040]
pstS (STNY_R14330): phosphate ABC transporter substrate-binding protein PstS [K02040]
STNY_R03910: heme a synthase [K02259; EC 1.17.99.9]
cpaB (STNY_R25150): pilus assembly protein CpaB [K02279]
dnaA (STNY_R00010): chromosomal replication initiator protein [K02313]
flgM (STNY_R20070): flagellar biosynthesis anti-sigma factor FlgM [K02398]
STNY_R19610: RNA polymerase sigma factor FliA [K02405]
STNY_R19910: flagellin [K02406]
STNY_R19920: flagellin [K02406]
STNY_R19930: flagellin [K02406]
motA (STNY_R05050): flagellar motor stator protein MotA [K02556]
STNY_R19570: flagellar motor protein [K02556]
pilH (STNY_R31890): twitching motility response regulator PilH [K02658]
STNY_R32590: response regulator [K02658]
STNY_R10740: RNA polymerase sigma-54 factor [K03092]
rpoN (STNY_R19850): RNA polymerase factor sigma-54 [K03092]
STNY_R19440: cache domain-containing protein [K03406]
STNY_R19500: MCP four helix bundle domain-containing protein [K03406]
STNY_R19410: chemotaxis response regulator protein-glutamate methylesterase [K03412; EC 3.1.1.61, 3.5.1.44]
csrA (STNY_R16010): carbon storage regulator [K03563]
STNY_R01170: P-II family nitrogen regulator [K04751]
STNY_R12200: D-alanyl-D-alanine carboxypeptidase family protein [K07260; EC 3.4.17.14]
STNY_R06290: fimbrial biogenesis outer membrane usher protein [K07347]
STNY_R13900: fimbrial biogenesis outer membrane usher protein [K07347]
STNY_R22100: fimbrial biogenesis outer membrane usher protein [K07347]
phoR (STNY_R08880): two-component system, OmpR family, phosphate regulon sensor histidine kinase PhoR [K07636; EC 2.7.13.3]
STNY_R02750: sensor histidine kinase [K07637; EC 2.7.13.3]
STNY_R05390: HAMP domain-containing protein [K07639; EC 2.7.13.3]
creC (STNY_R13220): two-component system, OmpR family, sensor histidine kinase CreC [K07641; EC 2.7.13.3]
baeS (STNY_R40230): two-component system, OmpR family, sensor histidine kinase BaeS [K07642; EC 2.7.13.3]
STNY_R23340: heavy metal sensor histidine kinase [K07644; EC 2.7.13.3]
STNY_R03470: sensor histidine kinase KdpD [K07646; EC 2.7.13.3]
phoB (STNY_R08890): two-component system, OmpR family, phosphate regulon response regulator PhoB [K07657]
STNY_R02740: response regulator transcription factor [K07660]
creB (STNY_R13210): two-component system, OmpR family, catabolic regulation response regulator CreB [K07663]
STNY_R23350: heavy metal response regulator transcription factor [K07665]
STNY_R07980: response regulator [K07677; EC 2.7.13.3]
STNY_R01340: PAS domain-containing protein [K07708; EC 2.7.13.3]
ntrC (STNY_R01350): two-component system, NtrC family, nitrogen regulation response regulator GlnG [K07712]
STNY_R21160: efflux RND transporter permease subunit [K07787]
STNY_R38780: efflux RND transporter permease subunit [K07788]
STNY_R38790: efflux RND transporter permease subunit [K07789]
STNY_R21150: efflux RND transporter periplasmic adaptor subunit [K07798]
STNY_R38770: efflux RND transporter periplasmic adaptor subunit [K07799]
STNY_R37470: sensor histidine kinase [K08082; EC 2.7.13.3]
STNY_R04150: M15 family metallopeptidase [K08641; EC 3.4.13.22]
STNY_R02020: cytochrome c [K08738]
STNY_R00540: phosphatase PAP2 family protein [K09474; EC 3.1.3.2]
STNY_R40550: ABC transporter permease [K09696]
STNY_R40560: ATP-binding cassette domain-containing protein [K09697; EC 7.2.2.4]
crp (STNY_R39030): CRP/FNR family transcriptional regulator, cyclic AMP receptor protein [K10914]
STNY_R19830: sigma-54 dependent transcriptional regulator, flagellar regulatory protein [K10941]
STNY_R35680: dicarboxylate/amino acid:cation symporter [K11103]
STNY_R20630: two-component system, chemotaxis family, sensor kinase Cph1 [K11354; EC 2.7.13.3]
STNY_R00400: TRAP transporter large permease [K11690]
STNY_R12910: TolC family protein [K12340]
STNY_R35560: TolC family outer membrane protein [K12340]
STNY_R19290: crotonase/enoyl-CoA hydratase family protein [K13816]
mprF (STNY_R31060): bifunctional lysylphosphatidylglycerol flippase/synthetase MprF [K14205; EC 2.3.2.3]
STNY_R11800: hypothetical protein [K17247]
STNY_R33610: two-component sensor histidine kinase [K18072; EC 2.7.13.3]
STNY_R33600: response regulator transcription factor [K18073]
smeA (STNY_R40220): multidrug efflux RND transporter periplasmic adaptor subunit SmeA [K18321]
smeB (STNY_R40210): multidrug efflux RND transporter permease subunit SmeB [K18322]
smeC (STNY_R40200): multidrug efflux transporter outer membrane subunit SmeC [K18323]
STNY_R13110: TonB-dependent siderophore receptor [K19611]
STNY_R31600: carbon starvation protein A [K23676]
